Transport in Acetobacter indonesiensis 5H 1
Subsystem of EMBL GEMs Acetobacter indonesiensis 5H 1, a genome-scale metabolic model of Acetobacter indonesiensis 5H 1. It holds 63 reactions and 32 genes.
The model file names no subsystems; reactions are grouped by the subsystem or pathway that their identifiers have in BiGG, VMH, KEGG or MetaCyc, so a group may be only a fragment of its pathway.

1. 4-hydroxy-L-threonine transport (4HTHRtex)
   4-Hydroxy-L-threonine [extracellular space] <-> 4-Hydroxy-L-threonine [periplasm]
   Genes: AIN02nite_RS12330

2. 5 Methylthio D ribose transport inout via proton symport (5MTRt2)
   5-Methylthio-D-ribose [extracellular space] + H+ [extracellular space] <-> 5-Methylthio-D-ribose [cytosol] + H+ [cytosol]

3. Adenosine transport in via proton symport (ADNt2)
   Adenosine [extracellular space] + H+ [extracellular space] -> Adenosine [cytosol] + H+ [cytosol]
   Genes: AIN02nite_RS01155 or AIN02nite_RS12220

4. L-arabinose transport via ABC system (ARBabc), EC 3.6.3.17
   ATP [cytosol] + H2O [cytosol] + L-Arabinose [extracellular space] -> ADP [cytosol] + L-Arabinose [cytosol] + H+ [cytosol] + Phosphate [cytosol]

5. L-arabinose transport via proton symport (ARBt2r)
   L-Arabinose [extracellular space] + H+ [extracellular space] <-> L-Arabinose [cytosol] + H+ [cytosol]
   Genes: AIN02nite_RS10380

6. L aspartate reversible transport via proton symport (ASPt2r)
   L-Aspartate [extracellular space] + H+ [extracellular space] <-> L-Aspartate [cytosol] + H+ [cytosol]
   Genes: AIN02nite_RS09120

7. Beta Alanine transport in via proton symport (BALAt2r)
   Beta-Alanine [extracellular space] + H+ [extracellular space] -> Beta-Alanine [cytosol] + H+ [cytosol]
   Genes: AIN02nite_RS11590

8. Butanesulfonate transport via ABC system (BUTSabc)
   ATP [cytosol] + H2O [cytosol] + Butanesulfonate [extracellular space] -> ADP [cytosol] + H+ [cytosol] + Phosphate [cytosol] + Butanesulfonate [cytosol]

9. Cadminum transport out via antiport (CD2t4)
   Cadmium [cytosol] + H+ [extracellular space] + Potassium [extracellular space] -> H+ [cytosol] + Potassium [cytosol] + Cadmium [extracellular space]
   Genes: AIN02nite_RS00650

10. Choline transport via ABC system (CHLabc)
   ATP [cytosol] + H2O [cytosol] + Choline [extracellular space] -> ADP [cytosol] + Choline [cytosol] + H+ [cytosol] + Phosphate [cytosol]

11. Citrate transport in via Co complex (CITt13)
   Citrate [extracellular space] + Co2+ [extracellular space] + H+ [extracellular space] -> Citrate [cytosol] + Co2+ [cytosol] + H+ [cytosol]

12. Chromate transport out via proton antiport (CRO4t3)
   H+ [extracellular space] + Chromate [cytosol] -> H+ [cytosol] + Chromate [extracellular space]

13. Cytosine transport in via proton symport (CSNt2)
   Cytosine [extracellular space] + H+ [extracellular space] -> Cytosine [cytosol] + H+ [cytosol]
   Genes: AIN02nite_RS01155

14. Copper export via ATPase (Cut1), EC 3.6.3.4
   ATP [cytosol] + Cu2+ [cytosol] + H2O [cytosol] -> ADP [cytosol] + H+ [cytosol] + Phosphate [cytosol] + Cu2+ [extracellular space]
   Genes: AIN02nite_RS07575

15. Cytidine transport in via proton symport (CYTDt2)
   Cytidine [extracellular space] + H+ [extracellular space] -> Cytidine [cytosol] + H+ [cytosol]
   Genes: AIN02nite_RS12220

16. Diacetyl transport out via proton antiport (DACTt3)
   H+ [extracellular space] + Diacetyl [cytosol] -> H+ [cytosol] + Diacetyl [extracellular space]

17. Dodecanoate transport via proton symport (DDCAt2pp)
   Dodecanoate (n-C12:0) [periplasm] + H+ [periplasm] -> Dodecanoate (n-C12:0) [cytosol] + H+ [cytosol]

18. 1-deoxy-d-xyluose transport (DXYLUDtex)
   1-deoxy-D-xylulose [extracellular space] <-> 1-deoxy-D-xylulose [periplasm]
   Genes: AIN02nite_RS12330

19. Ethanesulfonate transport via ABC system (ETHSabc)
   ATP [cytosol] + H2O [cytosol] + Ethanesulfonate [extracellular space] -> ADP [cytosol] + H+ [cytosol] + Phosphate [cytosol] + Ethanesulfonate [cytosol]

20. Iron (II) transport via ABC system (FE2abc)
   ATP [cytosol] + H2O [cytosol] + Fe2+ [extracellular space] -> ADP [cytosol] + Fe2+ [cytosol] + H+ [cytosol] + Phosphate [cytosol]
   Genes: obgE

21. Ferric iron uptake, plasma membrane (FE3t)
   Fe3+ [extracellular space] -> Fe3+ [cytosol]
   Genes: AIN02nite_RS07585

22. Fumarate reversible transport via symport (FUMt2r)
   Fumarate [extracellular space] + H+ [extracellular space] <-> Fumarate [cytosol] + H+ [cytosol]
   Genes: AIN02nite_RS00525

23. D galactose transport in via proton symport (GALt2)
   D-Galactose [extracellular space] + H+ [extracellular space] -> D-Galactose [cytosol] + H+ [cytosol]
   Genes: AIN02nite_RS12395

24. L-glutamate transport via ABC system (GLUabc), EC 3.6.3.21
   ATP [cytosol] + H2O [cytosol] + L-Glutamate [extracellular space] -> ADP [cytosol] + L-Glutamate [cytosol] + H+ [cytosol] + Phosphate [cytosol]
   Genes: AIN02nite_RS04805 and AIN02nite_RS04810

25. L glutamate transport via proton symport  reversible (GLUt2r)
   L-Glutamate [extracellular space] + H+ [extracellular space] <-> L-Glutamate [cytosol] + H+ [cytosol]
   Genes: AIN02nite_RS09120

26. Na+/glutamate symport (GLUt4)
   L-Glutamate [extracellular space] + Sodium [extracellular space] -> L-Glutamate [cytosol] + Sodium [cytosol]
   Genes: AIN02nite_RS09120

27. Glycine betaine transport via proton symport, reversible (GLYBt2r)
   Glycine betaine [extracellular space] + H+ [extracellular space] <-> Glycine betaine [cytosol] + H+ [cytosol]

28. Glycogen transport in (GLYCOGENt)
   Glycogen [extracellular space] -> Glycogen [cytosol]

29. L-gulonate transport (GULNLtex)
   L-gulonate [extracellular space] <-> L-gulonate [periplasm]
   Genes: AIN02nite_RS12330

30. H2CO3TP
   Carbonic acid [extracellular space] <-> Carbonic acid [cytosol]

31. Hexanesulfonate transport via ABC system (HEXSabc)
   ATP [cytosol] + H2O [cytosol] + Hexanesulfonate [extracellular space] -> ADP [cytosol] + H+ [cytosol] + Phosphate [cytosol] + Hexanesulfonate [cytosol]

32. Indoleacetaldehyde transport  extracellular (ID3ACALDt)
   Indole 3 acetaldehyde [cytosol] <-> Indole 3 acetaldehyde [extracellular space]

33. Inosine transport in via proton symport (INSt2)
   H+ [extracellular space] + Inosine [extracellular space] -> H+ [cytosol] + Inosine [cytosol]
   Genes: AIN02nite_RS01155

34. Isethionate transport via ABC system (ISTNTabc)
   ATP [cytosol] + H2O [cytosol] + Isethionate [extracellular space] -> ADP [cytosol] + H+ [cytosol] + Phosphate [cytosol] + Isethionate [cytosol]

35. L leucine reversible transport via proton symport (LEUt2r)
   H+ [extracellular space] + L-Leucine [extracellular space] <-> H+ [cytosol] + L-Leucine [cytosol]

36. L LACt3 (L_LACt3)
   L-Lactate [cytosol] + H+ [extracellular space] -> H+ [cytosol] + L-Lactate [extracellular space]
   Genes: WP_084593691.1

37. L malate reversible transport via proton symport (MALt2r)
   H+ [extracellular space] + L-Malate [extracellular space] <-> H+ [cytosol] + L-Malate [cytosol]
   Genes: AIN02nite_RS00525

38. Maltohexaose transport via ABC system (MALTHXabc)
   ATP [cytosol] + H2O [cytosol] + Maltohexaose [extracellular space] -> ADP [cytosol] + H+ [cytosol] + Maltohexaose [cytosol] + Phosphate [cytosol]

39. Maltotriose transport via ABC system (MALTTRabc), EC 3.6.3
   ATP [cytosol] + H2O [cytosol] + Maltotriose [extracellular space] -> ADP [cytosol] + H+ [cytosol] + Maltotriose [cytosol] + Phosphate [cytosol]

40. MAN1P transport inout via proton symport (MAN1Pt6)
   H+ [extracellular space] + D-Mannose 1-phosphate [extracellular space] <-> H+ [cytosol] + D-Mannose 1-phosphate [cytosol]

41. MAN6P transport inout via proton symport (MAN6Pt6)
   H+ [extracellular space] + D-Mannose 6-phosphate [extracellular space] <-> H+ [cytosol] + D-Mannose 6-phosphate [cytosol]

42. L-methionine transport via ABC system (METabc)
   ATP [cytosol] + H2O [cytosol] + L-Methionine [extracellular space] -> ADP [cytosol] + H+ [cytosol] + L-Methionine [cytosol] + Phosphate [cytosol]
   Genes: AIN02nite_RS04920 and AIN02nite_RS04925 and AIN02nite_RS04930

43. Manganese transport in via proton symport (MNt2)
   H+ [extracellular space] + Mn2+ [extracellular space] -> H+ [cytosol] + Mn2+ [cytosol]
   Genes: AIN02nite_RS04025

44. Nickel transport via ABC system (NIabc), EC 3.6.3.24
   ATP [cytosol] + H2O [cytosol] + Nickel [extracellular space] -> ADP [cytosol] + H+ [cytosol] + Nickel [cytosol] + Phosphate [cytosol]

45. Octadecanoate transport via proton symport (OCDCAt2pp)
   H+ [periplasm] + Octadecanoate (n-C18:0) [periplasm] -> H+ [cytosol] + Octadecanoate (n-C18:0) [cytosol]
   Genes: WP_048844467.1

46. Octadecenoate transport via proton symport (OCDCEAt2pp)
   H+ [periplasm] + Octadecenoate (n-C18:1) [periplasm] -> H+ [cytosol] + Octadecenoate (n-C18:1) [cytosol]
   Genes: WP_048844467.1

47. PACt2r
   H+ [extracellular space] + Phenylacetic acid [extracellular space] <-> H+ [cytosol] + Phenylacetic acid [cytosol]

48. Pdima translocase (PDIMAT)
   Phthiocerol dimycocerosate A (Mtb) [cytosol] -> Phthiocerol dimycocerosate A (Mtb) [extracellular space]

49. Phosphate transport via ABC system (PIabc), EC 3.6.3.27
   ATP [cytosol] + H2O [cytosol] + Phosphate [extracellular space] -> ADP [cytosol] + H+ [cytosol] + 2 Phosphate [cytosol]
   Genes: pstA and pstB and pstS and pstC

50. Phosphate transport in/out via three Na+ symporter (PIt7)
   3 Sodium [extracellular space] + Phosphate [extracellular space] -> 3 Sodium [cytosol] + Phosphate [cytosol]
   Genes: AIN02nite_RS05140

51. D O Phosphoserine transport inout via proton symport (PSER_Dt6)
   H+ [extracellular space] + D-O-Phosphoserine [extracellular space] <-> H+ [cytosol] + D-O-Phosphoserine [cytosol]

52. QUINtex
   Quinate [extracellular space] <-> Quinate [periplasm]
   Genes: AIN02nite_RS03120

53. SKMt2
   H+ [extracellular space] + Shikimate [extracellular space] <-> H+ [cytosol] + Shikimate [cytosol]
   Genes: AIN02nite_RS12655

54. Sulfate transport in via proton symport (SO4t2)
   H+ [extracellular space] + Sulfate [extracellular space] -> H+ [cytosol] + Sulfate [cytosol]
   Genes: AIN02nite_RS06515 or AIN02nite_RS04475

55. Sulfur diffusion (St)
   Sulfur [extracellular space] <-> Sulfur [cytosol]
   Genes: none (spontaneous)

56. Sulfoacetate transport via ABC system (SULAabc)
   ATP [cytosol] + H2O [cytosol] + Sulfoacetate [extracellular space] -> ADP [cytosol] + H+ [cytosol] + Phosphate [cytosol] + Sulfoacetate [cytosol]

57. Thymidine transport in via proton symport (THMDt2)
   H+ [extracellular space] + Thymidine [extracellular space] -> H+ [cytosol] + Thymidine [cytosol]
   Genes: AIN02nite_RS12220

58. Urate permease (URATEt_1)
   H+ [extracellular space] + Urate [extracellular space] <-> H+ [cytosol] + Urate [cytosol]
   Genes: WP_084593604.1

59. Xanthine transport in via proton symport (XANt2)
   H+ [extracellular space] + Xanthine [extracellular space] -> H+ [cytosol] + Xanthine [cytosol]
   Genes: WP_084593604.1

60. Zinc transport out via antiport (ZN2t4)
   Zinc [cytosol] + H+ [extracellular space] + Potassium [extracellular space] -> H+ [cytosol] + Potassium [cytosol] + Zinc [extracellular space]
   Genes: AIN02nite_RS00650

61. Nitrate transport in via proton symport (NO3t2)
   H+ [extracellular space] + Nitrate [extracellular space] -> H+ [cytosol] + Nitrate [cytosol]
   Genes: AIN02nite_RS06010

62. Nitrate transport in via proton symport (NO3t3)
   Nitrate [cytosol] + H+ [extracellular space] -> H+ [cytosol] + Nitrate [extracellular space]

63. Nitrate transport in via nitrite antiport (NO3t7)
   Nitrite [cytosol] + Nitrate [extracellular space] -> Nitrate [cytosol] + Nitrite [extracellular space]
   Genes: AIN02nite_RS02955

Genes: AIN02nite_RS12330, AIN02nite_RS01155, AIN02nite_RS12220, AIN02nite_RS10380, AIN02nite_RS09120, AIN02nite_RS11590, AIN02nite_RS00650, AIN02nite_RS07575, obgE, AIN02nite_RS07585, AIN02nite_RS00525, AIN02nite_RS12395, AIN02nite_RS04805, AIN02nite_RS04810, WP_084593691.1, AIN02nite_RS04920, AIN02nite_RS04925, AIN02nite_RS04930, AIN02nite_RS04025, AIN02nite_RS06010, AIN02nite_RS02955, WP_048844467.1, pstA, pstB, pstS, pstC, AIN02nite_RS05140, AIN02nite_RS03120, AIN02nite_RS12655, AIN02nite_RS06515, AIN02nite_RS04475, WP_084593604.1